# Multi-process regulation > TOR (Target Of Rapamycin) signalling > TOR kinase substrates > S6K-dependent protein translation regulator (MRF)

Organism: Oryza brachyantha
Source: MapMan bin assignment (PLAZA 5.0)

Genes assigned to this bin (3):
- OB04G23740
- OB08G11610
- LOC102704223 (MA3 DOMAIN-CONTAINING TRANSLATION REGULATORY FACTOR 2)

Identifier: 27.10.2.2
Parent bin: Multi-process regulation > TOR (Target Of Rapamycin) signalling > TOR kinase substrates
